One subsystem of EMBL GEMs Thermocrinis minervae DSM 19557, a genome-scale metabolic model of Thermocrinis minervae DSM 19557: 108 reactions and 27 genes.
The model file names no subsystems; reactions are grouped by the subsystem or pathway that their identifiers have in BiGG, VMH, KEGG or MetaCyc, so a group may be only a fragment of its pathway.

1. 3-oxoacyl-[acyl-carrier-protein] reductase (n-C4:0), EC 1.1.1.100
   Acetoacetyl-ACP + H+ + Nicotinamide adenine dinucleotide phosphate - reduced <-> (3R)-3-Hydroxyacyl-[acyl-carrier protein] + Nicotinamide adenine dinucleotide phosphate  (cytosol)
   Genes: WP_079653382.1

2. 3-hydroxyacyl-[acyl-carrier-protein] dehydratase (n-C4:0), EC 4.2.1.58
   (3R)-3-Hydroxyacyl-[acyl-carrier protein] -> But-2-enoyl-[acyl-carrier protein] + H2O  (cytosol)
   Genes: WP_079653333.1

3. Enoyl-[acyl-carrier-protein] reductase (NADH) (n-C4:0), EC 2.3.1.-
   But-2-enoyl-[acyl-carrier protein] + H+ + Nicotinamide adenine dinucleotide - reduced -> Butyryl-ACP (n-C4:0ACP) + Nicotinamide adenine dinucleotide  (cytosol)
   Genes: WP_079654617.1

4. 3-oxoacyl-[acyl-carrier-protein] synthase (n-C6:0), EC 2.3.1.86
   Butyryl-ACP (n-C4:0ACP) + H+ + Malonyl-[acyl-carrier protein] -> 3-Oxohexanoyl-[acyl-carrier protein] + Acyl carrier protein + CO2  (cytosol)
   Genes: WP_079653483.1 or WP_079653662.1

5. 3-oxoacyl-[acyl-carrier-protein] reductase (n-C6:0), EC 2.3.1.86
   3-Oxohexanoyl-[acyl-carrier protein] + H+ + Nicotinamide adenine dinucleotide phosphate - reduced <-> (R)-3-Hydroxyhexanoyl-[acyl-carrier protein] + Nicotinamide adenine dinucleotide phosphate  (cytosol)
   Genes: WP_079653382.1

6. 3-hydroxyacyl-[acyl-carrier-protein] dehydratase (n-C6:0), EC 4.2.1.59
   (R)-3-Hydroxyhexanoyl-[acyl-carrier protein] -> H2O + Trans-Hex-2-enoyl-[acyl-carrier protein]  (cytosol)
   Genes: WP_079653333.1

7. Enoyl-[acyl-carrier-protein] reductase (NADH) (n-C6:0), EC 2.3.1.-
   H+ + Nicotinamide adenine dinucleotide - reduced + Trans-Hex-2-enoyl-[acyl-carrier protein] -> Hexanoyl-ACP (n-C6:0ACP) + Nicotinamide adenine dinucleotide  (cytosol)
   Genes: WP_079654617.1

8. 3-oxoacyl-[acyl-carrier-protein] synthase (n-C8:0), EC 2.3.1.86
   H+ + Hexanoyl-ACP (n-C6:0ACP) + Malonyl-[acyl-carrier protein] -> 3-Oxooctanoyl-[acyl-carrier protein] + Acyl carrier protein + CO2  (cytosol)
   Genes: WP_079653483.1 or WP_079653662.1

9. 3-oxoacyl-[acyl-carrier-protein] reductase (n-C8:0), EC 2.3.1.86
   3-Oxooctanoyl-[acyl-carrier protein] + H+ + Nicotinamide adenine dinucleotide phosphate - reduced <-> (R)-3-Hydroxyoctanoyl-[acyl-carrier protein] + Nicotinamide adenine dinucleotide phosphate  (cytosol)
   Genes: WP_079653382.1

10. 3-hydroxyacyl-[acyl-carrier-protein] dehydratase (n-C8:0), EC 4.2.1.59
   (R)-3-Hydroxyoctanoyl-[acyl-carrier protein] -> H2O + Trans-Oct-2-enoyl-[acyl-carrier protein]  (cytosol)
   Genes: WP_079653333.1

11. Enoyl-[acyl-carrier-protein] reductase (NADH) (n-C8:0), EC 2.3.1.-
   H+ + Nicotinamide adenine dinucleotide - reduced + Trans-Oct-2-enoyl-[acyl-carrier protein] -> Nicotinamide adenine dinucleotide + Octanoyl-ACP (n-C8:0ACP)  (cytosol)
   Genes: WP_079654617.1

12. 3-oxoacyl-[acyl-carrier-protein] synthase (n-C10:0), EC 2.3.1.86
   H+ + Malonyl-[acyl-carrier protein] + Octanoyl-ACP (n-C8:0ACP) -> 3-Oxodecanoyl-[acyl-carrier protein] + Acyl carrier protein + CO2  (cytosol)
   Genes: WP_079653483.1 or WP_079653662.1

13. 3-oxoacyl-[acyl-carrier-protein] reductase (n-C10:0), EC 2.3.1.86
   3-Oxodecanoyl-[acyl-carrier protein] + H+ + Nicotinamide adenine dinucleotide phosphate - reduced <-> (R)-3-Hydroxydecanoyl-[acyl-carrier protein] + Nicotinamide adenine dinucleotide phosphate  (cytosol)
   Genes: WP_079653382.1

14. 3-hydroxyacyl-[acyl-carrier-protein] dehydratase (n-C10:0), EC 4.2.1.59
   (R)-3-Hydroxydecanoyl-[acyl-carrier protein] -> H2O + Trans-Dec-2-enoyl-[acyl-carrier protein]  (cytosol)
   Genes: WP_079653333.1

15. Enoyl-[acyl-carrier-protein] reductase (NADH) (n-C10:0), EC 2.3.1.-
   H+ + Nicotinamide adenine dinucleotide - reduced + Trans-Dec-2-enoyl-[acyl-carrier protein] -> Decanoyl-ACP (n-C10:0ACP) + Nicotinamide adenine dinucleotide  (cytosol)
   Genes: WP_079654617.1

16. 3-oxoacyl-[acyl-carrier-protein] synthase (n-C12:0), EC 2.3.1.86
   Decanoyl-ACP (n-C10:0ACP) + H+ + Malonyl-[acyl-carrier protein] -> 3-Oxododecanoyl-[acyl-carrier protein] + Acyl carrier protein + CO2  (cytosol)
   Genes: WP_079653483.1 or WP_079653662.1

17. 3-oxoacyl-[acyl-carrier-protein] reductase (n-C12:0), EC 2.3.1.86
   3-Oxododecanoyl-[acyl-carrier protein] + H+ + Nicotinamide adenine dinucleotide phosphate - reduced <-> (R)-3-Hydroxydodecanoyl-[acyl-carrier protein] + Nicotinamide adenine dinucleotide phosphate  (cytosol)
   Genes: WP_079653382.1

18. 3-hydroxyacyl-[acyl-carrier-protein] dehydratase (n-C12:0), EC 4.2.1.59
   (R)-3-Hydroxydodecanoyl-[acyl-carrier protein] -> H2O + Trans-Dodec-2-enoyl-[acyl-carrier protein]  (cytosol)
   Genes: WP_079653333.1

19. Enoyl-[acyl-carrier-protein] reductase (NADH) (n-C12:0), EC 2.3.1.-
   H+ + Nicotinamide adenine dinucleotide - reduced + Trans-Dodec-2-enoyl-[acyl-carrier protein] -> Dodecanoyl-ACP (n-C12:0ACP) + Nicotinamide adenine dinucleotide  (cytosol)
   Genes: WP_079654617.1

20. 3-oxoacyl-[acyl-carrier-protein] synthase (n-C14:0), EC 2.3.1.86
   Dodecanoyl-ACP (n-C12:0ACP) + H+ + Malonyl-[acyl-carrier protein] -> 3-Oxotetradecanoyl-[acyl-carrier protein] + Acyl carrier protein + CO2  (cytosol)
   Genes: WP_079653483.1 or WP_079653662.1

21. 3-oxoacyl-[acyl-carrier-protein] reductase (n-C14:0), EC 2.3.1.86
   3-Oxotetradecanoyl-[acyl-carrier protein] + H+ + Nicotinamide adenine dinucleotide phosphate - reduced <-> (R)-3-Hydroxytetradecanoyl-[acyl-carrier protein] + Nicotinamide adenine dinucleotide phosphate  (cytosol)
   Genes: WP_079653382.1

22. 3-hydroxyacyl-[acyl-carrier-protein] dehydratase (n-C14:0), EC 4.2.1.59
   (R)-3-Hydroxytetradecanoyl-[acyl-carrier protein] -> H2O + Trans-Tetradec-2-enoyl-[acyl-carrier protein]  (cytosol)
   Genes: WP_079653333.1

23. Enoyl-[acyl-carrier-protein] reductase (NADH) (n-C14:0), EC 2.3.1.-
   H+ + Nicotinamide adenine dinucleotide - reduced + Trans-Tetradec-2-enoyl-[acyl-carrier protein] -> Myristoyl-ACP (n-C14:0ACP) + Nicotinamide adenine dinucleotide  (cytosol)
   Genes: WP_079654617.1

24. 3-oxoacyl-[acyl-carrier-protein] synthase (n-C16:0), EC 2.3.1.86
   H+ + Malonyl-[acyl-carrier protein] + Myristoyl-ACP (n-C14:0ACP) -> 3-Oxohexadecanoyl-[acyl-carrier protein] + Acyl carrier protein + CO2  (cytosol)
   Genes: WP_079653483.1 or WP_079653662.1

25. 3-oxoacyl-[acyl-carrier-protein] reductase (n-C16:0), EC 2.3.1.86
   3-Oxohexadecanoyl-[acyl-carrier protein] + H+ + Nicotinamide adenine dinucleotide phosphate - reduced <-> R-3-hydroxypalmitoyl-[acyl-carrier protein] + Nicotinamide adenine dinucleotide phosphate  (cytosol)
   Genes: WP_079653382.1

26. 3-hydroxyacyl-[acyl-carrier-protein] dehydratase (n-C16:0), EC 4.2.1.59
   R-3-hydroxypalmitoyl-[acyl-carrier protein] -> H2O + Trans-Hexadec-2-enoyl-[acyl-carrier protein]  (cytosol)
   Genes: WP_079653333.1

27. Enoyl-[acyl-carrier-protein] reductase (NADH) (n-C16:0), EC 1.3.1.9
   H+ + Nicotinamide adenine dinucleotide - reduced + Trans-Hexadec-2-enoyl-[acyl-carrier protein] -> Nicotinamide adenine dinucleotide + Palmitoyl-ACP (n-C16:0ACP)  (cytosol)
   Genes: WP_079654617.1

28. 3-oxoacyl-[acyl-carrier-protein] synthase (n-C18:0), EC 2.3.1.41
   H+ + Malonyl-[acyl-carrier protein] + Palmitoyl-ACP (n-C16:0ACP) -> 3-Oxooctadecanoyl-[acyl-carrier protein] + Acyl carrier protein + CO2  (cytosol)
   Genes: WP_079653483.1 or WP_079653662.1

29. 3-oxoacyl-[acyl-carrier-protein] reductase (n-C18:0), EC 1.1.1.100
   3-Oxooctadecanoyl-[acyl-carrier protein] + H+ + Nicotinamide adenine dinucleotide phosphate - reduced <-> (R)-3-Hydroxyoctadecanoyl-[acyl-carrier protein] + Nicotinamide adenine dinucleotide phosphate  (cytosol)
   Genes: WP_079653382.1

30. 3-hydroxyacyl-[acyl-carrier-protein] dehydratase (n-C18:0), EC 4.2.1.61
   (R)-3-Hydroxyoctadecanoyl-[acyl-carrier protein] -> H2O + Trans-octadec-2-enoyl-[acyl-carrier protein]  (cytosol)
   Genes: WP_079653333.1

31. Enoyl-[acyl-carrier-protein] reductase (NADH) (n-C18:0), EC 1.3.1.9
   H+ + Nicotinamide adenine dinucleotide - reduced + Trans-octadec-2-enoyl-[acyl-carrier protein] -> Nicotinamide adenine dinucleotide + Octadecanoyl-ACP (n-C18:0ACP)  (cytosol)
   Genes: WP_079654617.1

32. Enoyl-[acyl-carrier-protein] reductase (NADPH) (n-C18:0), EC 1.3.1.10
   H+ + Nicotinamide adenine dinucleotide phosphate - reduced + Trans-octadec-2-enoyl-[acyl-carrier protein] -> Nicotinamide adenine dinucleotide phosphate + Octadecanoyl-ACP (n-C18:0ACP)  (cytosol)
   Genes: WP_079654617.1

33. Acyl-[acyl-carrier-protein] synthetase (n-C14:0), EC 6.2.1.20
   Acyl carrier protein + ATP + Tetradecanoate (n-C14:0) -> AMP + Myristoyl-ACP (n-C14:0ACP) + Diphosphate  (cytosol)
   Genes: WP_079653448.1

34. Acyl-[acyl-carrier-protein] synthetase  (n-C14:1), EC 6.2.1.20
   Acyl carrier protein + ATP + Tetradecenoate (n-C14:1) -> AMP + Diphosphate + Cis-tetradec-7-enoyl-[acyl-carrier protein] (n-C14:1)  (cytosol)
   Genes: WP_079653448.1

35. 3-oxoacyl-[acyl-carrier-protein] synthase (n-C16:1), EC 2.3.1.41
   H+ + Malonyl-[acyl-carrier protein] + Cis-tetradec-7-enoyl-[acyl-carrier protein] (n-C14:1) -> 3-oxo-cis-palm-9-eoyl-[acyl-carrier protein] + Acyl carrier protein + CO2  (cytosol)
   Genes: WP_079653483.1 or WP_079653662.1

36. 3-oxoacyl-[acyl-carrier-protein] reductase (n-C16:1), EC 1.1.1.100
   3-oxo-cis-palm-9-eoyl-[acyl-carrier protein] + H+ + Nicotinamide adenine dinucleotide phosphate - reduced -> (R)-3-hydroxy-cis-palm-9-eoyl-[acyl-carrier protein] + Nicotinamide adenine dinucleotide phosphate  (cytosol)
   Genes: WP_079653382.1

37. 3-hydroxyacyl-[acyl-carrier-protein] dehydratase (n-C16:1), EC 4.2.1.61
   (R)-3-hydroxy-cis-palm-9-eoyl-[acyl-carrier protein] -> H2O + Trans-3-cis-9-palmitoleoyl-[acyl-carrier protein]  (cytosol)
   Genes: WP_079653333.1

38. Enoyl-[acyl-carrier-protein] reductase (NADH) (n-C16:1), EC 1.3.1.9
   H+ + Nicotinamide adenine dinucleotide - reduced + Trans-3-cis-9-palmitoleoyl-[acyl-carrier protein] -> Cis-hexadec-9-enoyl-[acyl-carrier protein] (n-C16:1) + Nicotinamide adenine dinucleotide  (cytosol)
   Genes: WP_079654617.1

39. 3-oxoacyl-[acyl-carrier-protein] synthase (n-C18:1), EC 2.3.1.179
   H+ + Cis-hexadec-9-enoyl-[acyl-carrier protein] (n-C16:1) + Malonyl-[acyl-carrier protein] -> 3-oxo-cis-vacc-11-enoyl-[acyl-carrier protein] + Acyl carrier protein + CO2  (cytosol)
   Genes: WP_079653483.1 or WP_079653662.1

40. 3-oxoacyl-[acyl-carrier-protein] reductase (n-C18:1), EC 1.1.1.100
   3-oxo-cis-vacc-11-enoyl-[acyl-carrier protein] + H+ + Nicotinamide adenine dinucleotide phosphate - reduced -> (R)-3-hydroxy-cis-vacc-11-enoyl-[acyl-carrier protein] + Nicotinamide adenine dinucleotide phosphate  (cytosol)
   Genes: WP_079653382.1

41. 3-hydroxyacyl-[acyl-carrier-protein] dehydratase (n-C18:1), EC 4.2.1.61
   (R)-3-hydroxy-cis-vacc-11-enoyl-[acyl-carrier protein] -> H2O + Trans-3-cis-11-vacceoyl-[acyl-carrier protein]  (cytosol)
   Genes: WP_079653333.1

42. Enoyl-[acyl-carrier-protein] reductase (NADH) (n-C18:1), EC 1.3.1.9
   H+ + Nicotinamide adenine dinucleotide - reduced + Trans-3-cis-11-vacceoyl-[acyl-carrier protein] -> Nicotinamide adenine dinucleotide + Cis-octadec-11-enoyl-[acyl-carrier protein] (n-C18:1)  (cytosol)
   Genes: WP_079654617.1

43. Enoyl-[acyl-carrier-protein] reductase (NADPH) (n-C18:1), EC 1.3.1.10
   H+ + Nicotinamide adenine dinucleotide phosphate - reduced + Trans-3-cis-11-vacceoyl-[acyl-carrier protein] -> Nicotinamide adenine dinucleotide phosphate + Cis-octadec-11-enoyl-[acyl-carrier protein] (n-C18:1)  (cytosol)
   Genes: WP_079654617.1

44. Acyl-[acyl-carrier-protein] synthetase  (n-C16:0), EC 6.2.1.20
   Acyl carrier protein + ATP + Hexadecanoate (n-C16:0) -> AMP + Palmitoyl-ACP (n-C16:0ACP) + Diphosphate  (cytosol)
   Genes: WP_079653448.1

45. Acyl-[acyl-carrier-protein] synthetase  (n-C16:1)
   Acyl carrier protein + ATP + Hexadecenoate (n-C16:1) -> AMP + Cis-hexadec-9-enoyl-[acyl-carrier protein] (n-C16:1) + Diphosphate  (cytosol)
   Genes: WP_079653448.1

46. Acyl-[acyl-carrier-protein] synthetase  (n-C18:1)
   Acyl carrier protein + ATP + Octadecenoate (n-C18:1) -> AMP + Cis-octadec-11-enoyl-[acyl-carrier protein] (n-C18:1) + Diphosphate  (cytosol)
   Genes: WP_079653448.1

47. Acyl-[acyl-carrier-protein] synthetase  (n-C18:0), EC 6.2.1.20
   Acyl carrier protein + ATP + Octadecanoate (n-C18:0) -> AMP + Octadecanoyl-ACP (n-C18:0ACP) + Diphosphate  (cytosol)
   Genes: WP_079653448.1

48. Acyl-[acyl-carrier-protein] synthetase  (n-C12:0), EC 6.2.1.
   Acyl carrier protein + ATP + Dodecanoate (n-C12:0) -> AMP + Dodecanoyl-ACP (n-C12:0ACP) + Diphosphate  (cytosol)
   Genes: WP_079653448.1

49. Acyl-[acyl-carrier-protein] synthetase  (n-C10:0), EC 6.2.1.20
   Acyl carrier protein + ATP + Decanoate (n-C10:0) -> AMP + Decanoyl-ACP (n-C10:0ACP) + Diphosphate  (cytosol)
   Genes: WP_079653448.1

50. Acyl-[acyl-carrier-protein] synthetase  (n-C8:0), EC 6.2.1.
   Acyl carrier protein + ATP + Octanoate (n-C8:0) -> AMP + Octanoyl-ACP (n-C8:0ACP) + Diphosphate  (cytosol)
   Genes: WP_079653448.1

51. Enoyl-[acyl-carrier-protein] reductase (NADPH) (n-C16:1), EC 1.3.1.10
   H+ + Nicotinamide adenine dinucleotide phosphate - reduced + Trans-3-cis-9-palmitoleoyl-[acyl-carrier protein] -> Cis-hexadec-9-enoyl-[acyl-carrier protein] (n-C16:1) + Nicotinamide adenine dinucleotide phosphate  (cytosol)
   Genes: WP_079654617.1

52. Enoyl-[acyl-carrier-protein] reductase (NADPH) (n-C16:0), EC 1.3.1.10
   H+ + Nicotinamide adenine dinucleotide phosphate - reduced + Trans-Hexadec-2-enoyl-[acyl-carrier protein] -> Nicotinamide adenine dinucleotide phosphate + Palmitoyl-ACP (n-C16:0ACP)  (cytosol)
   Genes: WP_079654617.1

53. Enoyl-[acyl-carrier-protein] reductase (NADPH) (n-C14:0), EC 2.3.1.86
   H+ + Nicotinamide adenine dinucleotide phosphate - reduced + Trans-Tetradec-2-enoyl-[acyl-carrier protein] -> Myristoyl-ACP (n-C14:0ACP) + Nicotinamide adenine dinucleotide phosphate  (cytosol)
   Genes: WP_079654617.1

54. Enoyl-[acyl-carrier-protein] reductase (NADPH) (n-C12:0), EC 2.3.1.86
   H+ + Nicotinamide adenine dinucleotide phosphate - reduced + Trans-Dodec-2-enoyl-[acyl-carrier protein] -> Dodecanoyl-ACP (n-C12:0ACP) + Nicotinamide adenine dinucleotide phosphate  (cytosol)
   Genes: WP_079654617.1

55. Enoyl-[acyl-carrier-protein] reductase (NADPH) (n-C10:0), EC 2.3.1.86
   H+ + Nicotinamide adenine dinucleotide phosphate - reduced + Trans-Dec-2-enoyl-[acyl-carrier protein] -> Decanoyl-ACP (n-C10:0ACP) + Nicotinamide adenine dinucleotide phosphate  (cytosol)
   Genes: WP_079654617.1

56. Trans-2-decenoyl-ACP isomerase
   Trans-Dec-2-enoyl-[acyl-carrier protein] <-> Cis-dec-3-enoyl-[acyl-carrier protein] (n-C10:1)  (cytosol)
   Genes: WP_079653333.1

57. 3-oxoacyl-[acyl-carrier-protein] synthase (n-C12:1), EC 2.3.1.41
   Cis-dec-3-enoyl-[acyl-carrier protein] (n-C10:1) + H+ + Malonyl-[acyl-carrier protein] -> 3-oxo-cis-dodec-5-enoyl-[acyl-carrier protein] + Acyl carrier protein + CO2  (cytosol)
   Genes: WP_079653483.1 or WP_079653662.1

58. 3-oxoacyl-[acyl-carrier-protein] reductase (n-C12:1), EC 1.1.1.100
   3-oxo-cis-dodec-5-enoyl-[acyl-carrier protein] + H+ + Nicotinamide adenine dinucleotide phosphate - reduced -> (R)-3-hydroxy-cis-dodec-5-enoyl-[acyl-carrier protein] + Nicotinamide adenine dinucleotide phosphate  (cytosol)
   Genes: WP_079653382.1

59. 3-hydroxyacyl-[acyl-carrier-protein] dehydratase (n-C12:1), EC 4.2.1.61
   (R)-3-hydroxy-cis-dodec-5-enoyl-[acyl-carrier protein] -> H2O + Trans-3-cis-5-dodecenoyl-[acyl-carrier protein]  (cytosol)
   Genes: WP_079653333.1

60. Enoyl-[acyl-carrier-protein] reductase (NADH) (n-C12:1), EC 1.3.1.9
   H+ + Nicotinamide adenine dinucleotide - reduced + Trans-3-cis-5-dodecenoyl-[acyl-carrier protein] -> Cis-dodec-5-enoyl-[acyl-carrier protein] (n-C12:1) + Nicotinamide adenine dinucleotide  (cytosol)
   Genes: WP_079654617.1

61. 3-oxoacyl-[acyl-carrier-protein] synthase (n-C14:1), EC 2.3.1.41
   Cis-dodec-5-enoyl-[acyl-carrier protein] (n-C12:1) + H+ + Malonyl-[acyl-carrier protein] -> 3-oxo-cis-myristol-7-eoyl-[acyl-carrier protein] + Acyl carrier protein + CO2  (cytosol)
   Genes: WP_079653483.1 or WP_079653662.1

62. 3-oxoacyl-[acyl-carrier-protein] reductase (n-C14:1), EC 1.1.1.100
   3-oxo-cis-myristol-7-eoyl-[acyl-carrier protein] + H+ + Nicotinamide adenine dinucleotide phosphate - reduced -> (R)-3-hydroxy-cis-myristol-7-eoyl-[acyl-carrier protein] + Nicotinamide adenine dinucleotide phosphate  (cytosol)
   Genes: WP_079653382.1

63. 3-hydroxyacyl-[acyl-carrier-protein] dehydratase (n-C14:1), EC 4.2.1.61
   (R)-3-hydroxy-cis-myristol-7-eoyl-[acyl-carrier protein] -> H2O + Trans-3-cis-7-myristoleoyl-[acyl-carrier protein]  (cytosol)
   Genes: WP_079653333.1

64. Enoyl-[acyl-carrier-protein] reductase (NADH) (n-C14:1), EC 1.3.1.9
   H+ + Nicotinamide adenine dinucleotide - reduced + Trans-3-cis-7-myristoleoyl-[acyl-carrier protein] -> Nicotinamide adenine dinucleotide + Cis-tetradec-7-enoyl-[acyl-carrier protein] (n-C14:1)  (cytosol)
   Genes: WP_079654617.1

65. Enoyl-[acyl-carrier-protein] reductase (NADPH) (n-C14:1), EC 1.3.1.10
   H+ + Nicotinamide adenine dinucleotide phosphate - reduced + Trans-3-cis-7-myristoleoyl-[acyl-carrier protein] -> Nicotinamide adenine dinucleotide phosphate + Cis-tetradec-7-enoyl-[acyl-carrier protein] (n-C14:1)  (cytosol)
   Genes: WP_079654617.1

66. Enoyl-[acyl-carrier-protein] reductase (NADPH) (n-C12:1), EC 1.3.1.10
   H+ + Nicotinamide adenine dinucleotide phosphate - reduced + Trans-3-cis-5-dodecenoyl-[acyl-carrier protein] -> Cis-dodec-5-enoyl-[acyl-carrier protein] (n-C12:1) + Nicotinamide adenine dinucleotide phosphate  (cytosol)
   Genes: WP_079654617.1

67. Enoyl-[acyl-carrier-protein] reductase (NADPH) (n-C8:0), EC 2.3.1.86
   H+ + Nicotinamide adenine dinucleotide phosphate - reduced + Trans-Oct-2-enoyl-[acyl-carrier protein] -> Nicotinamide adenine dinucleotide phosphate + Octanoyl-ACP (n-C8:0ACP)  (cytosol)
   Genes: WP_079654617.1

68. Enoyl-[acyl-carrier-protein] reductase (NADPH) (n-C6:0), EC 2.3.1.86
   H+ + Nicotinamide adenine dinucleotide phosphate - reduced + Trans-Hex-2-enoyl-[acyl-carrier protein] -> Hexanoyl-ACP (n-C6:0ACP) + Nicotinamide adenine dinucleotide phosphate  (cytosol)
   Genes: WP_079654617.1

69. Enoyl-[acyl-carrier-protein] reductase (NADPH) (n-C4:0), EC 2.3.1.86
   But-2-enoyl-[acyl-carrier protein] + H+ + Nicotinamide adenine dinucleotide phosphate - reduced -> Butyryl-ACP (n-C4:0ACP) + Nicotinamide adenine dinucleotide phosphate  (cytosol)
   Genes: WP_079654617.1

70. D-alanine-D-alanine ligase (reversible), EC 6.3.2.4
   2 D-Alanine + ATP <-> ADP + D-Alanyl-D-alanine + H+ + Phosphate  (cytosol)
   Genes: WP_079654390.1

71. UDP-N-acetylmuramoyl-L-alanyl-D-glutamyl-meso-2,6-diaminopimeloyl-D-alanyl-D-alanine synthetase, EC 6.3.2.10
   D-Alanyl-D-alanine + ATP + UDP-N-acetylmuramoyl-L-alanyl-D-gamma-glutamyl-meso-2,6-diaminopimelate -> ADP + H+ + Phosphate + UDP-N-acetylmuramoyl-L-alanyl-D-glutamyl-meso-2,6-diaminopimeloyl-D-alanyl-D-alanine  (cytosol)
   Genes: WP_079653469.1

72. Phospho-N-acetylmuramoyl-pentapeptide-transferase (meso-2,6-diaminopimelate), EC 2.7.8.13
   Undecaprenyl phosphate + UDP-N-acetylmuramoyl-L-alanyl-D-glutamyl-meso-2,6-diaminopimeloyl-D-alanyl-D-alanine -> Undecaprenyl-diphospho-N-acetylmuramoyl-L-alanyl-D-glutamyl-meso-2,6-diaminopimeloyl-D-alanyl-D-alanine + UMP  (cytosol)
   Genes: WP_079654028.1

73. UDP-N-acetylglucosamine-N-acetylmuramyl-(pentapeptide)pyrophosphoryl-undecaprenol N-acetylglucosamine transferase, EC 2.4.1.227
   UDP-N-acetyl-D-glucosamine + Undecaprenyl-diphospho-N-acetylmuramoyl-L-alanyl-D-glutamyl-meso-2,6-diaminopimeloyl-D-alanyl-D-alanine -> H+ + Undecaprenyl-diphospho-N-acetylmuramoyl-(N-acetylglucosamine)-L-ala-D-glu-meso-2,6-diaminopimeloyl-D-ala-D-ala + UDP  (cytosol)
   Genes: WP_079653225.1

74. Fatty-acid-CoA thioesterase (decanoate), EC 3.1.2.2
   Decanoyl-CoA (n-C10:0CoA) + H2O -> Coenzyme A + Decanoate (n-C10:0) + H+  (cytosol)

75. Fatty-acid-CoA thioesterase (octanoate)
   H2O + Octanoyl-CoA (n-C8:0CoA) -> Coenzyme A + H+ + Octanoate (n-C8:0)  (cytosol)

76. Fatty-acid-CoA ligase (tetradecenoate transport via vectoral Co-A coupling)
   ATP [cytosol] + Coenzyme A [cytosol] + H+ [periplasm] + Tetradecenoate (n-C14:1) [periplasm] -> AMP [cytosol] + H+ [cytosol] + Diphosphate [cytosol] + Tetradecenoyl-CoA (n-C14:1CoA) [cytosol]

77. Fatty-acid-CoA thioesterase (tetradecenoate)
   H2O + Tetradecenoyl-CoA (n-C14:1CoA) -> Coenzyme A + H+ + Tetradecenoate (n-C14:1)  (cytosol)

78. Fatty-acid-CoA ligase (hexadecenoate transport via vectoral Co-A coupling)
   ATP [cytosol] + Coenzyme A [cytosol] + H+ [periplasm] + Hexadecenoate (n-C16:1) [periplasm] -> AMP [cytosol] + H+ [cytosol] + Hexadecenoyl-CoA (n-C16:1CoA) [cytosol] + Diphosphate [cytosol]

79. Fatty-acid-CoA thioesterase (hexadecenoate)
   H2O + Hexadecenoyl-CoA (n-C16:1CoA) -> Coenzyme A + H+ + Hexadecenoate (n-C16:1)  (cytosol)

80. Glucosamine-1-phosphate N-acetyltransferase, EC 2.3.1.157
   Acetyl-CoA + D-Glucosamine 1-phosphate -> N-Acetyl-D-glucosamine 1-phosphate + Coenzyme A + H+  (cytosol)
   Genes: WP_079653226.1

81. UDP-N-acetylglucosamine diphosphorylase, EC 2.7.7.23
   N-Acetyl-D-glucosamine 1-phosphate + H+ + UTP -> Diphosphate + UDP-N-acetyl-D-glucosamine  (cytosol)
   Genes: WP_079653226.1

82. UDP-N-acetylglucosamine 1-carboxyvinyltransferase, EC 2.5.1.7
   Phosphoenolpyruvate + UDP-N-acetyl-D-glucosamine -> Phosphate + UDP-N-acetyl-3-O-(1-carboxyvinyl)-D-glucosamine  (cytosol)
   Genes: WP_079653613.1

83. UDP-N-acetylenolpyruvoylglucosamine reductase, EC 1.3.1.98
   H+ + Nicotinamide adenine dinucleotide phosphate - reduced + UDP-N-acetyl-3-O-(1-carboxyvinyl)-D-glucosamine -> Nicotinamide adenine dinucleotide phosphate + UDP-N-acetylmuramate  (cytosol)
   Genes: WP_079653403.1

84. UDP-N-acetylmuramoyl-L-alanine synthetase, EC 6.3.2.8
   L-Alanine + ATP + UDP-N-acetylmuramate -> ADP + H+ + Phosphate + UDP-N-acetylmuramoyl-L-alanine  (cytosol)
   Genes: WP_079654356.1

85. UDP-N-acetylmuramoyl-L-alanyl-D-glutamate synthetase, EC 6.3.2.9
   ATP + D-Glutamate + UDP-N-acetylmuramoyl-L-alanine -> ADP + H+ + Phosphate + UDP-N-acetylmuramoyl-L-alanyl-D-glutamate  (cytosol)
   Genes: WP_079654158.1

86. UDP-N-acetylmuramoyl-L-alanyl-D-glutamyl-meso-2,6-diaminopimelate synthetase, EC 6.3.2.13
   Meso-2,6-Diaminoheptanedioate + ATP + UDP-N-acetylmuramoyl-L-alanyl-D-glutamate -> ADP + H+ + Phosphate + UDP-N-acetylmuramoyl-L-alanyl-D-gamma-glutamyl-meso-2,6-diaminopimelate  (cytosol)
   Genes: WP_079653936.1

87. Alpha-D-glucose cytidylyltransferase, EC 2.7.7.33
   CTP + D-Glucose 1-phosphate + H+ <-> Diphosphate + CDP-glucose  (cytosol)

88. CDP glucose 4 6 dehydratase, EC 4.2.1.45
   CDP-glucose -> H2O + CDP-4-dehydro-6-deoxy-D-glucose  (cytosol)

89. CDP 4 dehydro 6 deoxyglucose reductase
   H+ + Nicotinamide adenine dinucleotide - reduced + CDP-4-dehydro-6-deoxy-D-glucose -> H2O + Nicotinamide adenine dinucleotide + CDP-4-dehydro-3-6-dideoxy-D-glucose  (cytosol)

90. CDP abequose synthase
   H+ + Nicotinamide adenine dinucleotide - reduced + CDP-4-dehydro-3-6-dideoxy-D-glucose -> Nicotinamide adenine dinucleotide + CDP-abequose  (cytosol)

91. Abequosyl transferase
   CDP-abequose + Undecaprenyl diphosphate galactose-rhamnose-mannose -> CDP + H+ + Undecaprenyl diphosphate galactose-rhamnose-mannose-abequose  (cytosol)

92. O-antigen Acetyl-Transferase
   Acetyl-CoA + Undecaprenyl diphosphate galactose-rhamnose-mannose-abequose -> Coenzyme A + Undecaprenyl diphosphate galactose-rhamnose-mannose-abequose-acetyl  (cytosol)

93. Glucose-1-phosphate thymidylyltransferase, EC 2.7.7.24
   DTTP + D-Glucose 1-phosphate + H+ -> DTDPglucose + Diphosphate  (cytosol)
   Genes: WP_079654073.1

94. DTDPglucose 4,6-dehydratase, EC 4.2.1.46
   DTDPglucose -> DTDP-4-dehydro-6-deoxy-D-glucose + H2O  (cytosol)
   Genes: WP_079654071.1

95. DTDP-4-dehydrorhamnose 3,5-epimerase, EC 5.1.3.13
   DTDP-4-dehydro-6-deoxy-D-glucose -> DTDP-4-dehydro-6-deoxy-L-mannose  (cytosol)
   Genes: WP_079654072.1

96. DTDP-4-dehydrorhamnose reductase, EC 1.1.1.133
   DTDP-4-dehydro-6-deoxy-L-mannose + H+ + Nicotinamide adenine dinucleotide phosphate - reduced -> DTDP-L-rhamnose + Nicotinamide adenine dinucleotide phosphate  (cytosol)
   Genes: WP_079654070.1

97. Rhamnosyl transferase
   DTDP-L-rhamnose + Undecaprenyl diphosphate galactose -> DTDP + H+ + Undecaprenyl diphosphate galactose-rhamnose  (cytosol)

98. Mannosyl transferase
   GDP-D-mannose + Undecaprenyl diphosphate galactose-rhamnose -> GDP + H+ + Undecaprenyl diphosphate galactose-rhamnose-mannose  (cytosol)

99. UTP-glucose-1-phosphate uridylyltransferase (irreversible), EC 2.7.7.9
   D-Glucose 1-phosphate + H+ + UTP -> Diphosphate + UDPglucose  (cytosol)
   Genes: WP_079654001.1

100. UDPglucose 6-dehydrogenase, EC 1.1.1.22
   H2O + 2 Nicotinamide adenine dinucleotide + UDPglucose -> 3 H+ + 2 Nicotinamide adenine dinucleotide - reduced + UDP-D-glucuronate  (cytosol)
   Genes: WP_079653785.1

101. Glutamine-fructose-6-phosphate transaminase, EC 2.6.1.16
   D-Fructose 6-phosphate + L-Glutamine -> D-Glucosamine 6-phosphate + L-Glutamate  (cytosol)
   Genes: WP_079653873.1

102. Phosphoglucosamine mutase, EC 5.4.2.10
   D-Glucosamine 1-phosphate <-> D-Glucosamine 6-phosphate  (cytosol)

103. Glutamate racemase, EC 5.1.1.3
   D-Glutamate <-> L-Glutamate  (cytosol)
   Genes: WP_079654441.1

104. Mannose-1-phosphate guanylyltransferase (GDP), EC 2.7.7.22
   GDP + H+ + D-Mannose 1-phosphate -> GDP-D-mannose + Phosphate  (cytosol)

105. Myo-inositol 1-phosphatase, EC 3.1.3.25
   H2O + 1D-myo-Inositol 1-phosphate -> Myo-Inositol + Phosphate  (cytosol)
   Genes: WP_079653603.1

106. Undecaprenyl-diphosphatase
   H2O + Undecaprenyl diphosphate -> H+ + Phosphate + Undecaprenyl phosphate  (cytosol)
   Genes: WP_079654318.1

107. Undecaprenol-phosphate galactosephosphotransferase
   2 H+ + Undecaprenyl phosphate + UDPgalactose -> UMP + Undecaprenyl diphosphate galactose  (cytosol)

108. Undecaprenyl phosphate 4-amino-4-deoxy L-arabinose synthase
   Undecaprenyl phosphate + Uridine 5''-diphospho-{beta}-4-deoxy-4-amino-L-arabinose -> Undecaprenyl phosphate-4-amino-4-deoxy-L-arabinose + UDP  (cytosol)
   Genes: WP_079654418.1

Subsystem: Cell Envelope Biosynthesis